L-methionine biosynthesis via de novo pathway in Hyphomonas atlantica

Class: Amino-acid biosynthesis. Proteins placed by automatic annotation (unreviewed entries).

Sub-pathway: L-homocysteine from O-succinyl-L-homoserine
Step 1 of 1. Genes: metZ (HY36_11795, A0A059DVU4)
  O-succinyl-L-homoserine + hydrogen sulfide = L-homocysteine + succinate [RHEA:27826]

Sub-pathway: L-homoserine from L-aspartate
Step 1 of 3: aspartate kinase (EC 2.7.2.4). Genes: HY36_04520 (A0A059E1K6)
  L-aspartate + ATP = 4-phospho-L-aspartate + ADP [RHEA:23776]
Step 2 of 3: aspartate-semialdehyde dehydrogenase (EC 1.2.1.11). Genes: asd (HY36_13125, A0A059EA07)
  L-aspartate 4-semialdehyde + phosphate + NADP(+) = 4-phospho-L-aspartate + NADPH + H(+) [RHEA:24284]

Sub-pathway: L-methionine from L-homocysteine (MetH route)
Step 1 of 1: methionine synthase (EC 2.1.1.13). Genes: HY36_08190 (A0A059DZ37)
  (6S)-5-methyl-5,6,7,8-tetrahydrofolate + L-homocysteine = (6S)-5,6,7,8-tetrahydrofolate + L-methionine [RHEA:11172]

Sub-pathway: O-acetyl-L-homoserine from L-homoserine
Step 1 of 1: homoserine O-acetyltransferase (EC 2.3.1.31). Genes: metAA (HY36_06640, A0A059DZN7)
  L-homoserine + acetyl-CoA = O-acetyl-L-homoserine + CoA [RHEA:13701]

Not placed at a step:
Other members. Genes: HY36_08375 (A0A059DY88)
